Organism: Pomatorhinus ruficollis. Proteins placed by automatic annotation (unreviewed entries).

Member: trimethyllysine dioxygenase (EC 1.14.11.8). Genes: Tmlhe (PORRUF_R01166, A0A7L4J9Y3)
  N(6),N(6),N(6)-trimethyl-L-lysine + 2-oxoglutarate + O2 = (3S)-3-hydroxy-N(6),N(6),N(6)-trimethyl-L-lysine + succinate + CO2 [RHEA:14181]
Member: gamma-butyrobetaine dioxygenase (EC 1.14.11.1). Genes: Bbox1 (PORRUF_R00921, A0A7L4ISD3)
  4-(trimethylamino)butanoate + 2-oxoglutarate + O2 = carnitine + succinate + CO2 [RHEA:24028]

Pathway: carnitine biosynthesis (amine and polyamine biosynthesis) in Pomatorhinus ruficollis.
